Organism: Secale cereale
Source: MapMan bin assignment (PLAZA 5.0)

Genes assigned to this bin (3):
- GWHGASIY024376
- GWHGASIY024379
- GWHGASIY024384

MapMan bin: Protein biosynthesis > ribosome biogenesis > small ribosomal subunit (SSU) > SSU processome > pre-40S ribosomal subunit nuclear assembly > assembly factor (Rrp9/YAO1)
Identifier: 17.1.3.2.1.8
Parent bin: Protein biosynthesis > ribosome biogenesis > small ribosomal subunit (SSU) > SSU processome > pre-40S ribosomal subunit nuclear assembly
